A KEGG organism pathway
Organism: Dietzia kunjamensis (Prokaryotes > Bacteria > Actinomycetota > Dietzia)
The steps and any description are KEGG's general ones. This genome's genes are matched to them by orthology.

[Reaction sequence 1]
1. D-Fructose 6-phosphate => D-Glucosamine 6-phosphate. L-Glutamine + D-Fructose 6-phosphate <=> L-Glutamate + D-Glucosamine 6-phosphate (R00768, EC 2.6.1.16). Catalysed by glutamine---fructose-6-phosphate transaminase (isomerizing): glmS (NHB83_03885).
2. D-Glucosamine 6-phosphate <=> alpha-D-Glucosamine 1-phosphate. alpha-D-Glucosamine 1-phosphate <=> D-Glucosamine 6-phosphate (R02060, EC 5.4.2.10). Catalysed by phosphoglucosamine mutase: glmM (NHB83_03875).
3. alpha-D-Glucosamine 1-phosphate => N-Acetyl-alpha-D-glucosamine 1-phosphate. Acetyl-CoA + alpha-D-Glucosamine 1-phosphate <=> CoA + N-Acetyl-alpha-D-glucosamine 1-phosphate (R05332, EC 2.3.1.157). Catalysed by bifunctional UDP-N-acetylglucosamine pyrophosphorylase / glucosamine-1-phosphate N-acetyltransferase: glmU (NHB83_11015).
4. N-Acetyl-alpha-D-glucosamine 1-phosphate => UDP-N-acetyl-alpha-D-glucosamine. UTP + N-Acetyl-alpha-D-glucosamine 1-phosphate <=> Diphosphate + UDP-N-acetyl-alpha-D-glucosamine (R00416, EC 2.7.7.23). Catalysed by bifunctional UDP-N-acetylglucosamine pyrophosphorylase / glucosamine-1-phosphate N-acetyltransferase: glmU.
5. UDP-N-acetyl-alpha-D-glucosamine => UDP-N-acetyl-3-(1-carboxyvinyl)-D-glucosamine. Phosphoenolpyruvate + UDP-N-acetyl-alpha-D-glucosamine <=> UDP-N-acetyl-3-(1-carboxyvinyl)-D-glucosamine + Orthophosphate (R00660, EC 2.5.1.7). Catalysed by UDP-N-acetylglucosamine 1-carboxyvinyltransferase: murA (NHB83_03625).
6. UDP-N-acetyl-3-(1-carboxyvinyl)-D-glucosamine => UDP-N-acetylmuramate. UDP-N-acetylmuramate + NAD+ <=> UDP-N-acetyl-3-(1-carboxyvinyl)-D-glucosamine + NADH + H+ (R03191, EC 1.3.1.98). Catalysed by UDP-N-acetylmuramate dehydrogenase: NHB83_13980. Alternatively: UDP-N-acetylmuramate + NADP+ <=> UDP-N-acetyl-3-(1-carboxyvinyl)-D-glucosamine + NADPH + H+ (R03192, EC 1.3.1.98). Catalysed by UDP-N-acetylmuramate dehydrogenase: NHB83_13980.

[Reaction sequence 2]
1. D-Fructose 6-phosphate <=> D-Mannose 6-phosphate. D-Mannose 6-phosphate <=> D-Fructose 6-phosphate (R00772, EC 5.3.1.8). Catalysed by mannose-6-phosphate isomerase: manA (NHB83_04400).
2. D-Mannose 6-phosphate <=> D-Mannose 1-phosphate (R01818, EC 5.4.2.8). Catalysed by phosphomannomutase: NHB83_04250, NHB83_04390.
3. D-Mannose 1-phosphate <=> GDP-mannose. GTP + D-Mannose 1-phosphate <=> Diphosphate + GDP-mannose (R00885, EC 2.7.7.13). Catalysed by mannose-1-phosphate guanylyltransferase: NHB83_04360.

[Reaction sequence 3]
1. UDP-glucose <=> UDP-alpha-D-galactose (R00291, EC 5.1.3.2). Catalysed by UDP-glucose 4-epimerase: NHB83_02465, galE (NHB83_07105), NHB83_13850.
2. UDP-alpha-D-galactose <=> UDP-alpha-D-galactofuranose (R00505, EC 5.4.99.9). Catalysed by UDP-galactopyranose mutase: glf (NHB83_01330).

[Reaction sequence 4 (genes listed for only part of it)]
1. alpha-D-Glucose => alpha-D-Glucose 6-phosphate. Polyphosphate + alpha-D-Glucose <=> Polyphosphate + alpha-D-Glucose 6-phosphate (R02189, EC 2.7.1.63). Catalysed by polyphosphate glucokinase: NHB83_07160.
2. alpha-D-Glucose 6-phosphate <=> D-Glucose 1-phosphate. Reaction R00959. No gene is listed for this step.
3. D-Glucose 1-phosphate <=> UDP-glucose. UTP + D-Glucose 1-phosphate <=> Diphosphate + UDP-glucose (R00289, EC 2.7.7.9). Catalysed by UTP--glucose-1-phosphate uridylyltransferase: NHB83_11210.

[Further reactions]
* UDP-glucose => UDP-glucuronate. UDP-glucose + H2O + 2 NAD+ <=> UDP-glucuronate + 2 NADH + 2 H+ (R00286, EC 1.1.1.22). Catalysed by UDPglucose 6-dehydrogenase: NHB83_14690.
* UDP-N-acetyl-alpha-D-glucosamine <=> UDP-N-acetyl-D-mannosamine (R00420, EC 5.1.3.14). Catalysed by UDP-N-acetylglucosamine 2-epimerase (non-hydrolysing): wecB (NHB83_13250).
* Chitobiose => N-Acetyl-D-glucosamine. Chitobiose + H2O <=> 2 N-Acetyl-D-glucosamine (R00022, EC 3.2.1.52). Catalysed by beta-N-acetylhexosaminidase: NHB83_15175.
* alpha-D-Glucose 6-phosphate <=> beta-D-Fructose 6-phosphate (R02740, EC 5.3.1.9). Catalysed by glucose-6-phosphate isomerase: pgi (NHB83_11420).
* alpha-D-Glucose 6-phosphate <=> D-Fructose 6-phosphate (R13199, EC 5.3.1.9). Catalysed by glucose-6-phosphate isomerase: pgi.
* D-Glucose 1-phosphate <=> ADP-glucose. ATP + D-Glucose 1-phosphate <=> Diphosphate + ADP-glucose (R00948, EC 2.7.7.27). Catalysed by glucose-1-phosphate adenylyltransferase: glgC (NHB83_09440), NHB83_09570.
* D-Glucose 1-phosphate => dTDP-glucose. dTTP + D-Glucose 1-phosphate <=> Diphosphate + dTDP-glucose (R02328, EC 2.7.7.24). Catalysed by glucose-1-phosphate thymidylyltransferase: rfbA (NHB83_12540).
* UDP-L-arabinose <=> UDP-L-arabinofuranose (R09009, EC 5.4.99.9). Catalysed by UDP-galactopyranose mutase: glf.

This pathway is Amino sugar and nucleotide sugar metabolism - Dietzia kunjamensis.
KEGG pathway dkn00520
Class: Metabolism > Glycan biosynthesis and metabolism

[Modules complete in this genome]
* UDP-GlcNAc biosynthesis, prokaryotes, Fru-6P => UDP-GlcNAc (M00909)
* UDP-MurNAc biosynthesis, Fru-6P => UDP-MurNAc (M00995)
* UDP-Galf biosynthesis, UDP-Glc => UDP-Galf (M01004)
* GDP-Man biosynthesis, Fru-6P => GDP-Man (M01000)
